Clusters of the STRING functional association network
Organism: Roseomonas mucosa

GntR, C-terminal, and Lactate transport: glcA (Lactate permease); ONH85239.1 (Alpha-hydroxy-acid oxidizing enzyme); ONH84697.1 (GntR family transcriptional regulator); ONH84282.1 (GntR family transcriptional regulator); ONH84305.1 (GntR family transcriptional regulator); ONH84268.1 (Hypothetical protein); ONH83795.1 (GntR family transcriptional regulator); ydfH_3 (GntR family transcriptional regulator); ydfH_7 (GntR family transcriptional regulator); ONH83084.1 (Hypothetical protein); ONH83037.1 (GntR family transcriptional regulator); ONH82935.1 (Hypothetical protein); lutR_2 (GntR family transcriptional regulator); LldP (L-lactate permease); pdhR (Transcriptional regulator LldR); lldD (Alpha-hydroxy-acid oxidizing enzyme); yceJ_1 (Derived by automated computational analysis using gene prediction meth); mcbR_1 (GntR family transcriptional regulator); ONH81252.1 (Hypothetical protein)
GntR, C-terminal: ONH84697.1 (GntR family transcriptional regulator); ONH84305.1 (GntR family transcriptional regulator); ONH84268.1 (Hypothetical protein); ONH83795.1 (GntR family transcriptional regulator); ydfH_3 (GntR family transcriptional regulator); ydfH_7 (GntR family transcriptional regulator); ONH83084.1 (Hypothetical protein); ONH83037.1 (GntR family transcriptional regulator); ONH82935.1 (Hypothetical protein); lutR_2 (GntR family transcriptional regulator); mcbR_1 (GntR family transcriptional regulator); ONH81252.1 (Hypothetical protein)
GntR, C-terminal: ONH84697.1 (GntR family transcriptional regulator); ONH84305.1 (GntR family transcriptional regulator); ydfH_3 (GntR family transcriptional regulator); ONH83084.1 (Hypothetical protein); ONH81252.1 (Hypothetical protein)
GntR, C-terminal: ONH84268.1 (Hypothetical protein); ONH83795.1 (GntR family transcriptional regulator); ydfH_7 (GntR family transcriptional regulator); ONH82935.1 (Hypothetical protein); mcbR_1 (GntR family transcriptional regulator)
Lactate transport, and FMN-dependent dehydrogenase: glcA (Lactate permease); ONH85239.1 (Alpha-hydroxy-acid oxidizing enzyme); LldP (L-lactate permease); pdhR (Transcriptional regulator LldR); lldD (Alpha-hydroxy-acid oxidizing enzyme); yceJ_1 (Derived by automated computational analysis using gene prediction meth)
Mixed, incl. Bacterial transcriptional regulator, and PPC domain: ONH84452.1 (Short-chain dehydrogenase); ONH84453.1 (ABC transporter permease); ONH84454.1 (ABC transporter substrate-binding protein); ONH84455.1 (Transcriptional regulator); ONH84456.1 (acetyl-CoA acetyltransferase); fadD_2 (acyl-CoA synthetase); ONH84458.1 (DUF296 domain-containing protein); ONH84459.1 (DNA-binding protein); ONH83788.1 (ABC transporter substrate-binding protein); ONH83789.1 (Hypothetical protein); ONH83790.1 (Alkylhydroperoxidase); pobR_3 (IclR family transcriptional regulator); APZ41_019650 (Hypothetical protein); ONH81379.1 (IclR family transcriptional regulator); ydcO (Benzoate transporter); ONH81157.1 (Hypothetical protein)
Mixed, incl. Bacterial transcriptional regulator, and PPC domain: ONH84452.1 (Short-chain dehydrogenase); ONH84453.1 (ABC transporter permease); ONH84454.1 (ABC transporter substrate-binding protein); ONH84455.1 (Transcriptional regulator); ONH84456.1 (acetyl-CoA acetyltransferase); fadD_2 (acyl-CoA synthetase); ONH84458.1 (DUF296 domain-containing protein); ONH84459.1 (DNA-binding protein); pobR_3 (IclR family transcriptional regulator); ONH81379.1 (IclR family transcriptional regulator); ydcO (Benzoate transporter)
PPC domain, and Thiolase, N-terminal domain: ONH84455.1 (Transcriptional regulator); ONH84456.1 (acetyl-CoA acetyltransferase); fadD_2 (acyl-CoA synthetase); ONH84458.1 (DUF296 domain-containing protein); ONH84459.1 (DNA-binding protein)
Urate metabolic process, and AhpD-like: ONH83788.1 (ABC transporter substrate-binding protein); ONH83789.1 (Hypothetical protein); ONH83790.1 (Alkylhydroperoxidase); APZ41_019650 (Hypothetical protein); ONH81157.1 (Hypothetical protein)
Mixed, incl. Tetracyclin repressor-like, C-terminal domain superfamily, and Prenyltransferase: ONH84878.1 (Permease); ONH84879.1 (Hypothetical protein); ONH84880.1 (Hypothetical protein); ONH84888.1 (TetR family transcriptional regulator); ONH83023.1 (MarR family transcriptional regulator); yhjX (MFS transporter); bepR (Hypothetical protein)
Mixed, incl. HSP20-like chaperone, and NADH dehydrogenase ubiquinone Fe-S protein 4-like superfamily: ONH83848.1 (Heat-shock protein); APZ41_019545 (Rhomboid family intramembrane serine protease); ONH81492.1 (Hypothetical protein); ONH81493.1 (Hypothetical protein); ONH81485.1 (Hypothetical protein); ONH81486.1 (Flagellar biosynthesis protein FliA); ONH81487.1 (Clp protease ClpC); ftsH-2 (Cell division protein FtsH); APZ41_019585 (MarR family transcriptional regulator); ONH81490.1 (Heat-shock protein Hsp20); ONH81491.1 (Heat-shock protein Hsp20)
Mixed, incl. ABC transporter, permease, and Periplasmic binding protein domain: braC_6 (Branched chain amino acid ABC transporter substrate-binding protein); ONH85059.1 (ABC transporter ATP-binding protein); artM_2 (ABC transporter ATP-binding protein); LivM (Branched-chain amino acid ABC transporter permease); livH_7 (LivHMGF is the membrane component of the LIV-I/LS branched-chain amino); ONH84280.1 (ABC transporter substrate-binding protein); ONH84017.1 (Amino acid-binding protein); ureA1 (Urease subunit gamma); ureB (Urease subunit beta); ureC1 (Urease subunit alpha); ureE1 (Urease accessory protein UreE); ureF (Urease accessory protein UreF); ureG (Urease accessory protein UreG); ONH83480.1 (Urease accessory protein); UrtA (Urea ABC transporter substrate-binding protein); livH_1 (Urea ABC transporter permease subunit UrtB); UrtC (Urea ABC transporter permease subunit UrtC); UrtD (Urea ABC transporter ATP-binding protein UrtD); livF_1 (Urea ABC transporter ATP-binding subunit UrtE); braC_8 (Catechol 2,3-dioxygenase); livH_10 (Branched-chain amino acid ABC transporter permease); ONH83181.1 (Branched-chain amino acid ABC transporter permease); ONH83182.1 (Branched-chain amino acid ABC transporter ATP-binding protein); livF_9 (ABC transporter ATP-binding protein); livF_2 (ABC transporter ATP-binding protein); lptB_1 (ABC transporter ATP-binding protein); ONH83076.1 (Amino acid ABC transporter permease); livH_2 (Amino acid ABC transporter permease); braC_2 (Amino acid ABC transporter substrate-binding protein); ureD (Hypothetical protein); livK (Branched-chain amino acid ABC transporter substrate-binding protein); livH_8 (Branched-chain amino acid ABC transporter permease); ONH82721.1 (Branched-chain amino acid ABC transporter permease); lptB_6 (ABC transporter ATP-binding protein); livF (Branched-chain amino acid ABC transporter ATP-binding protein); ONH82426.1 (Branched-chain amino acid ABC transporter substrate-binding protein); ONH82427.1 (Branched-chain amino acid ABC transporter permease); ONH82428.1 (Hypothetical protein); livF_3 (ABC transporter ATP-binding protein); livH_5 (ABC transporter permease); lptB_3 (ABC transporter ATP-binding protein); ONH82231.1 (3-keto-5-aminohexanoate cleavage protein); fadB2_1 (3-hydroxyacyl-CoA dehydrogenase); rbsA_2 (ABC transporter); livH_4 (Branched-chain amino acid ABC transporter permease); braC_4 (ABC transporter substrate-binding protein); bdhA_1 (3-oxoacyl-[acyl-carrier-protein] reductase); ONH82114.1 (ABC transporter substrate-binding protein); livH_9 (ABC transporter permease); lptB_7 (ABC transporter ATP-binding protein); livF_8 (ABC transporter ATP-binding protein); APZ41_020785 (DDE transposase); livH_6 (Branched-chain amino acid ABC transporter permease); amiC_2 (ABC transporter permease); ONH81267.1 (ABC transporter ATP-binding protein); ONH81268.1 (ABC transporter ATP-binding protein)
ABC transporter, permease, and Leucine-binding protein domain: braC_6 (Branched chain amino acid ABC transporter substrate-binding protein); ONH85059.1 (ABC transporter ATP-binding protein); artM_2 (ABC transporter ATP-binding protein); LivM (Branched-chain amino acid ABC transporter permease); livH_7 (LivHMGF is the membrane component of the LIV-I/LS branched-chain amino); ONH84280.1 (ABC transporter substrate-binding protein); ONH84017.1 (Amino acid-binding protein); braC_8 (Catechol 2,3-dioxygenase); livH_10 (Branched-chain amino acid ABC transporter permease); ONH83181.1 (Branched-chain amino acid ABC transporter permease); ONH83182.1 (Branched-chain amino acid ABC transporter ATP-binding protein); livF_9 (ABC transporter ATP-binding protein); livF_2 (ABC transporter ATP-binding protein); lptB_1 (ABC transporter ATP-binding protein); ONH83076.1 (Amino acid ABC transporter permease); livH_2 (Amino acid ABC transporter permease); braC_2 (Amino acid ABC transporter substrate-binding protein); livK (Branched-chain amino acid ABC transporter substrate-binding protein); livH_8 (Branched-chain amino acid ABC transporter permease); ONH82721.1 (Branched-chain amino acid ABC transporter permease); lptB_6 (ABC transporter ATP-binding protein); livF (Branched-chain amino acid ABC transporter ATP-binding protein); ONH82426.1 (Branched-chain amino acid ABC transporter substrate-binding protein); ONH82427.1 (Branched-chain amino acid ABC transporter permease); ONH82428.1 (Hypothetical protein); livF_3 (ABC transporter ATP-binding protein); livH_5 (ABC transporter permease); lptB_3 (ABC transporter ATP-binding protein); ONH82231.1 (3-keto-5-aminohexanoate cleavage protein); fadB2_1 (3-hydroxyacyl-CoA dehydrogenase); rbsA_2 (ABC transporter); livH_4 (Branched-chain amino acid ABC transporter permease); braC_4 (ABC transporter substrate-binding protein); bdhA_1 (3-oxoacyl-[acyl-carrier-protein] reductase); ONH82114.1 (ABC transporter substrate-binding protein); livH_9 (ABC transporter permease); lptB_7 (ABC transporter ATP-binding protein); livF_8 (ABC transporter ATP-binding protein); APZ41_020785 (DDE transposase); livH_6 (Branched-chain amino acid ABC transporter permease); amiC_2 (ABC transporter permease); ONH81267.1 (ABC transporter ATP-binding protein); ONH81268.1 (ABC transporter ATP-binding protein)
ABC transporter, permease, and Leucine-binding protein domain: braC_6 (Branched chain amino acid ABC transporter substrate-binding protein); ONH85059.1 (ABC transporter ATP-binding protein); artM_2 (ABC transporter ATP-binding protein); LivM (Branched-chain amino acid ABC transporter permease); livH_7 (LivHMGF is the membrane component of the LIV-I/LS branched-chain amino); ONH84280.1 (ABC transporter substrate-binding protein); ONH84017.1 (Amino acid-binding protein); braC_8 (Catechol 2,3-dioxygenase); livH_10 (Branched-chain amino acid ABC transporter permease); ONH83181.1 (Branched-chain amino acid ABC transporter permease); ONH83182.1 (Branched-chain amino acid ABC transporter ATP-binding protein); livF_9 (ABC transporter ATP-binding protein); livF_2 (ABC transporter ATP-binding protein); lptB_1 (ABC transporter ATP-binding protein); ONH83076.1 (Amino acid ABC transporter permease); livH_2 (Amino acid ABC transporter permease); braC_2 (Amino acid ABC transporter substrate-binding protein); livK (Branched-chain amino acid ABC transporter substrate-binding protein); livH_8 (Branched-chain amino acid ABC transporter permease); ONH82721.1 (Branched-chain amino acid ABC transporter permease); lptB_6 (ABC transporter ATP-binding protein); livF (Branched-chain amino acid ABC transporter ATP-binding protein); ONH82426.1 (Branched-chain amino acid ABC transporter substrate-binding protein); ONH82427.1 (Branched-chain amino acid ABC transporter permease); ONH82428.1 (Hypothetical protein); livF_3 (ABC transporter ATP-binding protein); livH_5 (ABC transporter permease); lptB_3 (ABC transporter ATP-binding protein); ONH82114.1 (ABC transporter substrate-binding protein); livH_9 (ABC transporter permease); lptB_7 (ABC transporter ATP-binding protein); livF_8 (ABC transporter ATP-binding protein); APZ41_020785 (DDE transposase); livH_6 (Branched-chain amino acid ABC transporter permease); amiC_2 (ABC transporter permease); ONH81267.1 (ABC transporter ATP-binding protein); ONH81268.1 (ABC transporter ATP-binding protein)
ABC transporter, permease, and Leucine-binding protein domain: braC_6 (Branched chain amino acid ABC transporter substrate-binding protein); ONH85059.1 (ABC transporter ATP-binding protein); artM_2 (ABC transporter ATP-binding protein); LivM (Branched-chain amino acid ABC transporter permease); livH_7 (LivHMGF is the membrane component of the LIV-I/LS branched-chain amino); ONH84017.1 (Amino acid-binding protein); braC_8 (Catechol 2,3-dioxygenase); livH_10 (Branched-chain amino acid ABC transporter permease); ONH83181.1 (Branched-chain amino acid ABC transporter permease); ONH83182.1 (Branched-chain amino acid ABC transporter ATP-binding protein); livF_9 (ABC transporter ATP-binding protein); livF_2 (ABC transporter ATP-binding protein); lptB_1 (ABC transporter ATP-binding protein); ONH83076.1 (Amino acid ABC transporter permease); livH_2 (Amino acid ABC transporter permease); braC_2 (Amino acid ABC transporter substrate-binding protein); livK (Branched-chain amino acid ABC transporter substrate-binding protein); livH_8 (Branched-chain amino acid ABC transporter permease); ONH82721.1 (Branched-chain amino acid ABC transporter permease); lptB_6 (ABC transporter ATP-binding protein); livF (Branched-chain amino acid ABC transporter ATP-binding protein); ONH82426.1 (Branched-chain amino acid ABC transporter substrate-binding protein); ONH82427.1 (Branched-chain amino acid ABC transporter permease); ONH82428.1 (Hypothetical protein); livF_3 (ABC transporter ATP-binding protein); APZ41_020785 (DDE transposase); livH_6 (Branched-chain amino acid ABC transporter permease); amiC_2 (ABC transporter permease); ONH81267.1 (ABC transporter ATP-binding protein); ONH81268.1 (ABC transporter ATP-binding protein)
ABC transporter, permease, and Leucine binding: braC_6 (Branched chain amino acid ABC transporter substrate-binding protein); ONH85059.1 (ABC transporter ATP-binding protein); artM_2 (ABC transporter ATP-binding protein); LivM (Branched-chain amino acid ABC transporter permease); livH_7 (LivHMGF is the membrane component of the LIV-I/LS branched-chain amino); ONH84017.1 (Amino acid-binding protein); braC_8 (Catechol 2,3-dioxygenase); livH_10 (Branched-chain amino acid ABC transporter permease); ONH83181.1 (Branched-chain amino acid ABC transporter permease); ONH83182.1 (Branched-chain amino acid ABC transporter ATP-binding protein); livF_9 (ABC transporter ATP-binding protein); livF_2 (ABC transporter ATP-binding protein); lptB_1 (ABC transporter ATP-binding protein); ONH83076.1 (Amino acid ABC transporter permease); livH_2 (Amino acid ABC transporter permease); braC_2 (Amino acid ABC transporter substrate-binding protein); livK (Branched-chain amino acid ABC transporter substrate-binding protein); livH_8 (Branched-chain amino acid ABC transporter permease); ONH82721.1 (Branched-chain amino acid ABC transporter permease); lptB_6 (ABC transporter ATP-binding protein); livF (Branched-chain amino acid ABC transporter ATP-binding protein); ONH82426.1 (Branched-chain amino acid ABC transporter substrate-binding protein); ONH82427.1 (Branched-chain amino acid ABC transporter permease); ONH82428.1 (Hypothetical protein); livF_3 (ABC transporter ATP-binding protein)
Leucine binding, and ABC transporter, permease: braC_6 (Branched chain amino acid ABC transporter substrate-binding protein); ONH85059.1 (ABC transporter ATP-binding protein); artM_2 (ABC transporter ATP-binding protein); LivM (Branched-chain amino acid ABC transporter permease); livH_7 (LivHMGF is the membrane component of the LIV-I/LS branched-chain amino); ONH84017.1 (Amino acid-binding protein); livF_2 (ABC transporter ATP-binding protein); lptB_1 (ABC transporter ATP-binding protein); ONH83076.1 (Amino acid ABC transporter permease); livH_2 (Amino acid ABC transporter permease); braC_2 (Amino acid ABC transporter substrate-binding protein); livK (Branched-chain amino acid ABC transporter substrate-binding protein); livH_8 (Branched-chain amino acid ABC transporter permease); ONH82721.1 (Branched-chain amino acid ABC transporter permease); lptB_6 (ABC transporter ATP-binding protein); livF (Branched-chain amino acid ABC transporter ATP-binding protein)
Leucine binding, and ABC transporter, permease: braC_6 (Branched chain amino acid ABC transporter substrate-binding protein); ONH85059.1 (ABC transporter ATP-binding protein); artM_2 (ABC transporter ATP-binding protein); LivM (Branched-chain amino acid ABC transporter permease); livH_7 (LivHMGF is the membrane component of the LIV-I/LS branched-chain amino); ONH84017.1 (Amino acid-binding protein); livK (Branched-chain amino acid ABC transporter substrate-binding protein); livH_8 (Branched-chain amino acid ABC transporter permease); ONH82721.1 (Branched-chain amino acid ABC transporter permease); lptB_6 (ABC transporter ATP-binding protein); livF (Branched-chain amino acid ABC transporter ATP-binding protein)
Mixed, incl. Leu/Ile/Val-binding protein, and Branched-chain amino acid ATP-binding cassette transporter, C-terminal: braC_6 (Branched chain amino acid ABC transporter substrate-binding protein); ONH85059.1 (ABC transporter ATP-binding protein); artM_2 (ABC transporter ATP-binding protein); LivM (Branched-chain amino acid ABC transporter permease); livH_7 (LivHMGF is the membrane component of the LIV-I/LS branched-chain amino)
Mixed, incl. NADH dehydrogenase ubiquinone Fe-S protein 4-like superfamily, and RNA polymerase sigma-70 like domain: APZ41_019545 (Rhomboid family intramembrane serine protease); ONH81492.1 (Hypothetical protein); ONH81493.1 (Hypothetical protein); ONH81485.1 (Hypothetical protein); ONH81486.1 (Flagellar biosynthesis protein FliA)
Mixed, incl. Leucine binding, and Branched-chain amino acid ATP-binding cassette transporter, C-terminal: livK (Branched-chain amino acid ABC transporter substrate-binding protein); livH_8 (Branched-chain amino acid ABC transporter permease); ONH82721.1 (Branched-chain amino acid ABC transporter permease); lptB_6 (ABC transporter ATP-binding protein); livF (Branched-chain amino acid ABC transporter ATP-binding protein)
Mixed, incl. Branched-chain amino acid ATP-binding cassette transporter, and Leucine binding: livF_2 (ABC transporter ATP-binding protein); lptB_1 (ABC transporter ATP-binding protein); ONH83076.1 (Amino acid ABC transporter permease); livH_2 (Amino acid ABC transporter permease); braC_2 (Amino acid ABC transporter substrate-binding protein)
Mixed, incl. Branched-chain amino acid ATP-binding cassette transporter, and Leu/Ile/Val-binding protein: braC_8 (Catechol 2,3-dioxygenase); livH_10 (Branched-chain amino acid ABC transporter permease); ONH83181.1 (Branched-chain amino acid ABC transporter permease); ONH83182.1 (Branched-chain amino acid ABC transporter ATP-binding protein); livF_9 (ABC transporter ATP-binding protein)
Branched-chain amino acid ATP-binding cassette transporter, C-terminal, and ABC transporter, permease: APZ41_020785 (DDE transposase); livH_6 (Branched-chain amino acid ABC transporter permease); amiC_2 (ABC transporter permease); ONH81267.1 (ABC transporter ATP-binding protein); ONH81268.1 (ABC transporter ATP-binding protein)
Mixed, incl. Leu/Ile/Val-binding protein, and Branched-chain amino acid ATP-binding cassette transporter, C-terminal: ONH84280.1 (ABC transporter substrate-binding protein); livH_5 (ABC transporter permease); lptB_3 (ABC transporter ATP-binding protein); ONH82114.1 (ABC transporter substrate-binding protein); livH_9 (ABC transporter permease); lptB_7 (ABC transporter ATP-binding protein); livF_8 (ABC transporter ATP-binding protein)
Carnitine catabolic process, and ABC transporter, permease: ONH82231.1 (3-keto-5-aminohexanoate cleavage protein); fadB2_1 (3-hydroxyacyl-CoA dehydrogenase); rbsA_2 (ABC transporter); livH_4 (Branched-chain amino acid ABC transporter permease); braC_4 (ABC transporter substrate-binding protein)
Mixed, incl. Nickel cation binding, and Urease activity: ureA1 (Urease subunit gamma); ureB (Urease subunit beta); ureC1 (Urease subunit alpha); ureE1 (Urease accessory protein UreE); ureF (Urease accessory protein UreF); ureG (Urease accessory protein UreG); ONH83480.1 (Urease accessory protein); UrtA (Urea ABC transporter substrate-binding protein); livH_1 (Urea ABC transporter permease subunit UrtB); UrtC (Urea ABC transporter permease subunit UrtC); UrtD (Urea ABC transporter ATP-binding protein UrtD); livF_1 (Urea ABC transporter ATP-binding subunit UrtE); ureD (Hypothetical protein)
Urea metabolic process, and Nickel insertion: ureA1 (Urease subunit gamma); ureB (Urease subunit beta); ureC1 (Urease subunit alpha); ureE1 (Urease accessory protein UreE); ureF (Urease accessory protein UreF); ureG (Urease accessory protein UreG)
Mixed, incl. Branched-chain amino acid ATP-binding cassette transporter, and Amide binding: UrtA (Urea ABC transporter substrate-binding protein); livH_1 (Urea ABC transporter permease subunit UrtB); UrtC (Urea ABC transporter permease subunit UrtC); UrtD (Urea ABC transporter ATP-binding protein UrtD); livF_1 (Urea ABC transporter ATP-binding subunit UrtE)
Mixed, incl. GNAT domain, and Phenazine biosynthesis PhzF protein: fbp (Peptidylprolyl isomerase); ONH85136.1 (Hypothetical protein); ONH85137.1 (Hypothetical protein); ONH84729.1 (Glycosyl transferase family 1); ONH84730.1 (ABC transporter); ONH84764.1 (Arylesterase); ThpR (2'-5' RNA ligase); ONH84732.1 (uracil-DNA glycosylase); ONH84733.1 (Hypothetical protein); ONH84734.1 (Hypothetical protein); ONH84021.1 (IS1182 family transposase); ONH84022.1 (Hypothetical protein); ONH84074.1 (GNAT family N-acetyltransferase); ONH83199.1 (MFS transporter); ONH83202.1 (Isomerase); ONH83119.1 (Hypothetical protein); ONH83120.1 (GNAT family N-acetyltransferase); EttA (Energy-dependent translational throttle protein EttA); ONH83122.1 (Restriction endonuclease); ONH83123.1 (Hypothetical protein); ONH83124.1 (Hypothetical protein); ywnH_1 (GNAT family N-acetyltransferase); ONH82005.1 (Hypothetical protein); ONH81859.1 (Alkene reductase); ONH81860.1 (Hypothetical protein); ONH81595.1 (GNAT family N-acetyltransferase); ONH81126.1 (Hypothetical protein); ONH81117.1 (PhzF family phenazine biosynthesis protein); ONH81118.1 (Hypothetical protein)
Mixed, incl. Acetyltransferase (GNAT) family, and Phenazine biosynthesis PhzF protein: ONH84021.1 (IS1182 family transposase); ONH84022.1 (Hypothetical protein); ONH84074.1 (GNAT family N-acetyltransferase); ONH83199.1 (MFS transporter); ONH83202.1 (Isomerase); ONH83119.1 (Hypothetical protein); ONH83120.1 (GNAT family N-acetyltransferase); EttA (Energy-dependent translational throttle protein EttA); ONH83122.1 (Restriction endonuclease); ONH83123.1 (Hypothetical protein); ONH83124.1 (Hypothetical protein); ywnH_1 (GNAT family N-acetyltransferase); ONH82005.1 (Hypothetical protein); ONH81595.1 (GNAT family N-acetyltransferase); ONH81126.1 (Hypothetical protein); ONH81117.1 (PhzF family phenazine biosynthesis protein); ONH81118.1 (Hypothetical protein)
Acetyltransferase (GNAT) domain, and Acetyltransferase (GNAT) family: ONH84021.1 (IS1182 family transposase); ONH84022.1 (Hypothetical protein); ONH84074.1 (GNAT family N-acetyltransferase); ywnH_1 (GNAT family N-acetyltransferase); ONH82005.1 (Hypothetical protein); ONH81595.1 (GNAT family N-acetyltransferase); ONH81126.1 (Hypothetical protein)
HSP20-like chaperone: ONH83848.1 (Heat-shock protein); ONH81487.1 (Clp protease ClpC); APZ41_019585 (MarR family transcriptional regulator); ONH81490.1 (Heat-shock protein Hsp20); ONH81491.1 (Heat-shock protein Hsp20)
Mixed, incl. ABC-transporter extension domain, and Acetyltransferase (GNAT) family: ONH83119.1 (Hypothetical protein); ONH83120.1 (GNAT family N-acetyltransferase); EttA (Energy-dependent translational throttle protein EttA); ONH83122.1 (Restriction endonuclease); ONH83123.1 (Hypothetical protein); ONH83124.1 (Hypothetical protein)
Mostly uncharacterized, incl. FtsX-like permease family, and HI0933-like insert domain superfamily: fbp (Peptidylprolyl isomerase); ONH85136.1 (Hypothetical protein); ONH85137.1 (Hypothetical protein); ONH84729.1 (Glycosyl transferase family 1); ONH84730.1 (ABC transporter); ONH84764.1 (Arylesterase); ThpR (2'-5' RNA ligase); ONH84732.1 (uracil-DNA glycosylase); ONH84733.1 (Hypothetical protein); ONH84734.1 (Hypothetical protein); ONH81859.1 (Alkene reductase); ONH81860.1 (Hypothetical protein)
